L-phenylalanine degradation in Epibacterium ulvae

Class: Amino-acid degradation. Proteins placed by automatic annotation (unreviewed entries).

Other members. Genes: SAMN04488118_10446 (A0A1G5QF29)
